# Ether lipid metabolism - Campylobacter vulpis
KEGG pathway cvu00565
Organism: Campylobacter vulpis (Prokaryotes > Bacteria > Campylobacterota > Campylobacter)
The steps and any description are KEGG's general ones. This genome's genes are matched to them by orthology.
Only part of this genome's gene assignments is listed here.
Class: Metabolism > Lipid metabolism

Reactions
O-1-Alk-1-enyl-2-acyl-sn-glycero-3-phosphoethanolamine => 1-(1-Alkenyl)-sn-glycero-3-phosphoethanolamine. O-1-Alk-1-enyl-2-acyl-sn-glycero-3-phosphoethanolamine + H2O <=> 1-(1-Alkenyl)-sn-glycero-3-phosphoethanolamine + Carboxylate (R07379, EC 3.1.1.4). Catalysed by phospholipase A1/A2: pldA (CVULP_0621).
1-Radyl-2-acyl-sn-glycero-3-phosphocholine => 1-Organyl-2-lyso-sn-glycero-3-phosphocholine. 1-Radyl-2-acyl-sn-glycero-3-phosphocholine + H2O <=> 1-Organyl-2-lyso-sn-glycero-3-phosphocholine + Carboxylate (R07387, EC 3.1.1.4). Catalysed by phospholipase A1/A2: pldA.
